Threonine and Lysine Metabolism in Kaistia granuli DSM 23481 Ko04
Subsystem of EMBL GEMs Kaistia granuli DSM 23481 Ko04, a genome-scale metabolic model of Kaistia granuli DSM 23481 Ko04. It holds 13 reactions and 17 genes.
The model file names no subsystems; reactions are grouped by the subsystem or pathway that their identifiers have in BiGG, VMH, KEGG or MetaCyc, so a group may be only a fragment of its pathway.

1. Aspartate kinase, EC 2.7.2.4
   L-Aspartate + ATP ⇌ 4-Phospho-L-aspartate + ADP  (cytosol)
   Genes: WP_026304373.1

2. Aspartate-semialdehyde dehydrogenase, EC 1.2.1.11
   L-Aspartate 4-semialdehyde + Nicotinamide adenine dinucleotide phosphate + Phosphate ⇌ 4-Phospho-L-aspartate + H+ + Nicotinamide adenine dinucleotide phosphate - reduced  (cytosol)
   Genes: WP_018183291.1

3. L-allo-threonine dehydrogenase, EC 1.1.1.381
   L-Allo-threonine + Nicotinamide adenine dinucleotide phosphate ⇌ L-2-Amino-3-oxobutanoate + H+ + Nicotinamide adenine dinucleotide phosphate - reduced  (cytosol)

4. Homoserine dehydrogenase (NADPH), EC 1.1.1.3
   L-Homoserine + Nicotinamide adenine dinucleotide phosphate ⇌ L-Aspartate 4-semialdehyde + H+ + Nicotinamide adenine dinucleotide phosphate - reduced  (cytosol)
   Genes: WP_026304049.1

5. Dihydrodipicolinate synthase
   L-Aspartate 4-semialdehyde + Pyruvate → 2,3-Dihydrodipicolinate + H+ + 2 H2O  (cytosol)
   Genes: WP_018181126.1 or WP_018184445.1 or WP_083931222.1

6. Dihydrodipicolinate reductase (NADPH), EC 1.3.1.26
   2,3-Dihydrodipicolinate + H+ + Nicotinamide adenine dinucleotide phosphate - reduced → Nicotinamide adenine dinucleotide phosphate + 2,3,4,5-Tetrahydrodipicolinate  (cytosol)
   Genes: WP_026304177.1

7. Tetrahydrodipicolinate succinylase, EC 2.3.1.117
   H2O + Succinyl-CoA + 2,3,4,5-Tetrahydrodipicolinate → Coenzyme A + N-Succinyl-2-L-amino-6-oxoheptanedioate  (cytosol)
   Genes: WP_018184817.1

8. Succinyldiaminopimelate transaminase, EC 2.6.1.17
   2-Oxoglutarate + N-Succinyl-LL-2,6-diaminoheptanedioate ⇌ L-Glutamate + N-Succinyl-2-L-amino-6-oxoheptanedioate  (cytosol)
   Genes: WP_018182012.1 or WP_018182182.1 or WP_018184061.1

9. Homoserine kinase, EC 2.7.1.39
   ATP + L-Homoserine → ADP + H+ + O-Phospho-L-homoserine  (cytosol)
   Genes: WP_026304237.1

10. Threonine synthase, EC 4.2.3.1
   H2O + O-Phospho-L-homoserine → Phosphate + L-Threonine  (cytosol)
   Genes: WP_018182577.1

11. Succinyl-diaminopimelate desuccinylase, EC 3.5.1.18
   H2O + N-Succinyl-LL-2,6-diaminoheptanedioate → LL-2,6-Diaminoheptanedioate + Succinate  (cytosol)
   Genes: WP_018184329.1 or WP_018184816.1

12. Diaminopimelate epimerase, EC 5.1.1.7
   LL-2,6-Diaminoheptanedioate ⇌ Meso-2,6-Diaminoheptanedioate  (cytosol)
   Genes: WP_018183003.1

13. Diaminopimelate decarboxylase, EC 4.1.1.20
   Meso-2,6-Diaminoheptanedioate + H+ → CO2 + L-Lysine  (cytosol)
   Genes: WP_018183333.1

Genes: WP_018183291.1, WP_026304373.1, WP_018183333.1, WP_018183003.1, WP_026304177.1, WP_018181126.1, WP_018184445.1, WP_083931222.1, WP_026304049.1, WP_026304237.1, WP_018184329.1, WP_018184816.1, WP_018182012.1, WP_018182182.1, WP_018184061.1, WP_018184817.1, WP_018182577.1